Organism: Falcunculus frontatus. Proteins placed by automatic annotation (unreviewed entries).

Sub-pathway: (R)-noradrenaline from dopamine
Step 1 of 1: dopamine beta-monooxygenase (EC 1.14.17.1). Genes: Dbh (FALFRO_R08419, A0A7K6LSA3)
  dopamine + 2 L-ascorbate + O2 = (R)-noradrenaline + 2 monodehydro-L-ascorbate radical + H2O [RHEA:19117]

Pathway: (R)-noradrenaline biosynthesis (catecholamine biosynthesis) in Falcunculus frontatus.
